L-lysine biosynthesis via AAA pathway in Caldivirga maquilingensis IC-167

Class: Amino-acid biosynthesis. Proteins placed by automatic annotation (unreviewed entries).

Sub-pathway: L-lysine from L-alpha-aminoadipate (Thermus route)
Step 4 of 5: [amino group carrier protein]-gamma-(L-lysyl)-L-glutamate aminotransferase (EC 2.6.1.118); [amino-group carrier protein]-gamma-(L-ornithyl)-L-glutamate aminotransferase (EC 2.6.1.124). Genes: lysJ (Cmaq_0767, A8MCU6)
  [amino-group carrier protein]-C-terminal-gamma-(L-lysyl)-L-glutamate + 2-oxoglutarate = [amino-group carrier protein]-C-terminal-N-(1-carboxy-5-oxopentan-1-yl)-L-glutamine + L-glutamate [RHEA:41952]
  [amino-group carrier protein]-C-terminal-gamma-(L-ornithyl)-L-glutamate + 2-oxoglutarate = [amino-group carrier protein]-C-terminal-gamma-(L-glutamyl-5-semialdehyde)-L-glutamate + L-glutamate [RHEA:52672]
Step 5 of 5: [amino group carrier protein]-lysine hydrolase (EC 3.5.1.130); [amino group carrier protein]-ornithine hydrolase (EC 3.5.1.132). Genes: lysK (Cmaq_1676, A8MAC2)
  [amino-group carrier protein]-C-terminal-gamma-(L-lysyl)-L-glutamate + H2O = [amino-group carrier protein]-C-terminal-L-glutamate + L-lysine [RHEA:48684]
  [amino-group carrier protein]-C-terminal-gamma-(L-ornithyl)-L-glutamate + H2O = [amino-group carrier protein]-C-terminal-L-glutamate + L-ornithine [RHEA:52676]
